Alkane degradation in Pseudomonas knackmussii B13

Class: Hydrocarbon metabolism. Proteins placed by automatic annotation (unreviewed entries).

Other members. Genes: PKB_5681 (A0A024HQ30), PKB_5682 (A0A024HQR9)
